Reactions with no subsystem in Friedmanniella sagamiharensis DSM 21743
Subsystem of EMBL GEMs Friedmanniella sagamiharensis DSM 21743, a genome-scale metabolic model of Friedmanniella sagamiharensis DSM 21743. It holds 15 reactions and 12 genes.

1. Alcohol dehydrogenase (ethanol, NADP) (ALCD2yi), EC 1.1.1.71
   Acetaldehyde + H+ + NADPH -> Ethanol + NADP+  (cytosol)
   Genes: WP_091080191.1

2. Arsenate reductase (thioredoxin) (ASR2), EC 1.20.4.4
   Arsenate + Reduced thioredoxin -> Arsenite + H2O + Oxidized thioredoxin  (cytosol)
   Genes: WP_091073259.1

3. 3 hydroxyacyl CoA dehydratase  3 hydroxydodecanoyl CoA (ECOAH5_2)
   (S)-3-Hydroxydodecanoyl-CoA <-> H2O + Trans Dodec 2 enoyl CoA  (cytosol)
   Genes: WP_091076864.1

4. Flavodoxin reductase (NADPH) (FLDR), EC 1.19.1.1, 1.19.1.
   H+ + NADPH + Flavodoxin (oxidized) - obsolete -> NADP+ + Flavodoxin (reduced) - obsolete  (cytosol)
   Genes: WP_091073244.1 and WP_091074256.1

5. Glutathione peroxidase (GTHPe_1)
   Oxidized glutathione + 2 H2O <-> 2 Reduced glutathione + Hydrogen peroxide  (extracellular space)
   Genes: WP_091079193.1

6. 3 hydroxyacyl CoA dehydrogenase  acetoacetyl CoA (HACD1_2)
   Acetoacetyl-CoA + H+ + NADH <-> NAD+ + S 3 Hydroxybutyryl CoA  (cytosol)
   Genes: WP_091074549.1

7. 3 hydroxyacyl CoA dehydratase  3 hydroxybutanoyl CoA (ECOAH1_2)
   S 3 Hydroxybutyryl CoA <-> Crotonoyl-CoA + H2O  (cytosol)
   Genes: WP_091076864.1

8. Acetohydroxy acid isomeroreductase (KARA1i), EC 1.1.1.86
   (S)-2-Acetolactate + H+ + NADPH -> (R)-2,3-Dihydroxy-3-methylbutanoate + NADP+  (cytosol)
   Genes: WP_091073514.1

9. Phosphoglycerate mutase (PGM_1), EC 5.4.2.12
   3-Phospho-D-glycerate <-> D-Glycerate 2-phosphate  (cytosol)
   Genes: WP_091073222.1

10. PPGKr, EC 3.1.3.9
   D-Glucose 6-phosphate + H2O -> D-Glucose + Phosphate  (cytosol)
   Genes: WP_091076400.1

11. Phosphonate hydrogenase (periplasm) (PPTHpp)
   H2O + Phosphonate -> H2 + Phosphate  (periplasm)
   Genes: WP_091078481.1

12. SCYSSL (SCYSSL_1)
   2 Reduced glutathione + S-Sulfo-L-cysteine <-> L-Cysteine + Oxidized glutathione + H+ + Sulfite  (cytosol)

13. Biomass reaction (Growth)
   0.000215957 10-Formyltetrahydrofolate + 0.497466 L-Alanine + 0.000215957 S-Adenosyl-L-methionine + 0.286451 L-Arginine + 0.233442 L-Asparagine + 0.233442 L-Aspartate + 52.4155 ATP + 0.00504062 Calcium + 0.00504062 Chloride + 0.000557809 CoA + 9.68419e-05 Co2+ + 0.129292 CTP + 0.000686609 Cu2+ + 0.0886878 L-Cysteine + 0.0253397 DATP + 0.0261638 DCTP + 0.0261638 DGTP + 0.0253397 DTTP + 0.000215957 FAD + 0.00650293 Fe2+ + 0.00756142 Fe3+ + 0.254849 L-Glutamine + 0.254849 L-Glutamate + 0.59329 Glycine + 0.208303 GTP + 47.0666 H2O + 0.0917461 L-Histidine + 0.281354 L-Isoleucine + 0.189029 Potassium + 0.436303 L-Leucine + 0.332324 L-Lysine + 0.148832 L-Methionine + 0.00840103 Magnesium + 0.000215957 5,10-Methylenetetrahydrofolate + 0.000669178 Mn2+ + 9.68419e-05 Menaquinol 8 + 0.00177318 NAD+ + 0.000432883 NADP+ + 0.179414 L-Phenylalanine + 0.214074 L-Proline + 0.000215957 Pyridoxal 5'-phosphate + 0.000215957 Riboflavin + 0.208977 L-Serine + 0.004201 Sulfate + 0.000215957 5,6,7,8-Tetrahydrofolate + 0.000215957 Thiamine diphosphate + 0.245675 L-Threonine + 0.0550478 L-Tryptophan + 0.133541 L-Tyrosine + 0.0968419 Undecaprenyl-diphospho-N-acetylmuramoyl-(N-acetylglucosamine)-L-ala-D-glu-meso-2,6-diaminopimeloyl-D-ala-D-ala + 0.139553 UTP + 0.409798 L-Valine + 0.000330231 Zinc -> 52.2462 ADP + 52.2462 H+ + 52.242 Phosphate + 0.749462 Diphosphate  (cytosol)

14. Cystathionine b lyase (CYSTL_1)
   H2O + L Cystathionine -> L-Homocysteine + Ammonium + Pyruvate  (cytosol)
   Genes: WP_091079468.1

15. Cystathionine b synthase (CYSTS_2)
   L-Homocysteine + L-Serine -> H2O + L Cystathionine  (cytosol)